Organism: Methanothermococcus okinawensis IH1. Proteins placed by automatic annotation (unreviewed entries).

Member: tRNA-guanine(15) transglycosylase (EC 2.4.2.48). Genes: tgtA (Metok_1508, F8AK97)
  guanosine(15) in tRNA + 7-cyano-7-carbaguanine = 7-cyano-7-carbaguanosine(15) in tRNA + guanine [RHEA:43164]
Other members. Genes: Metok_0003 (F8AMG1)

Pathway: archaeosine-tRNA biosynthesis (trna modification) in Methanothermococcus okinawensis IH1.
